Teichoic acid biosynthesis - Flavobacterium plurextorum
KEGG pathway fplu00552
Organism: Flavobacterium plurextorum (Prokaryotes > Bacteria > Bacteroidota > Flavobacterium)
Genes are placed on KEGG's reference pathway by orthology. The organism may not use every step.
Class: Metabolism > Glycan biosynthesis and metabolism

Reactions:
di-trans,poly-cis-Undecaprenyl diphosphate => di-trans,poly-cis-Undecaprenyl phosphate. di-trans,poly-cis-Undecaprenyl diphosphate + H2O <=> di-trans,poly-cis-Undecaprenyl phosphate + Orthophosphate (R05627, EC 3.6.1.27). Catalysed by undecaprenyl-diphosphatase: NLG42_02755; undecaprenyl-diphosphatase: NLG42_08650.
